D-ribose degradation in Coturnix japonica

Class: Carbohydrate metabolism. Proteins placed by automatic annotation (unreviewed entries).

Sub-pathway: D-ribose 5-phosphate from beta-D-ribopyranose
Step 2 of 2: ribokinase (EC 2.7.1.15). Genes: RBKS (A0A8C2YAF3)
  D-ribose + ATP = D-ribose 5-phosphate + ADP + H(+) [RHEA:13697]
